CTP biosynthesis via de novo pathway in Vagococcus martis

Class: Pyrimidine metabolism. Proteins placed by automatic annotation (unreviewed entries).

Sub-pathway: UDP from UMP (UMPK route)
Step 1 of 1: UMP kinase (EC 2.7.4.22). Genes: pyrH (BW731_01910, A0A1V4DES1)
  UMP + ATP = UDP + ADP [RHEA:24400]

Sub-pathway: CTP from UDP
Step 2 of 2: CTP synthase (glutamine hydrolyzing) (EC 6.3.4.2). Genes: pyrG (BW731_03195, A0A1V4DFG6)
  UTP + L-glutamine + ATP + H2O = CTP + L-glutamate + ADP + phosphate + 2 H(+) [RHEA:26426]
  L-glutamine + H2O = L-glutamate + NH4(+) [RHEA:15889]
  UTP + NH4(+) + ATP = CTP + ADP + phosphate + 2 H(+) [RHEA:16597]
